Phospholipid metabolism in Crotophaga sulcirostris

Class: Lipid metabolism. Proteins placed by automatic annotation (unreviewed entries).

Member: phosphatidate phosphatase (EC 3.1.3.4); diacylglycerol diphosphate phosphatase (EC 3.6.1.75); 2-lysophosphatidate phosphatase (EC 3.1.3.106). Genes: Plpp1 (CROSUL_R01088, A0A7K5HXD8)
  a 1,2-diacyl-sn-glycero-3-phosphate + H2O = a 1,2-diacyl-sn-glycerol + phosphate [RHEA:27429]
  N-(9Z-octadecenoyl)-ethanolamine phosphate + H2O = N-(9Z-octadecenoyl) ethanolamine + phosphate [RHEA:62160]
  a monoacyl-sn-glycero-3-phosphate + H2O = a monoacylglycerol + phosphate [RHEA:46736]
  1,2-dihexadecanoyl-sn-glycero-3-phosphate + H2O = 1,2-dihexadecanoyl-sn-glycerol + phosphate [RHEA:43236]
  1,2-di-(9Z-octadecenoyl)-sn-glycero-3-phosphate + H2O = 1,2-di-(9Z-octadecenoyl)-sn-glycerol + phosphate [RHEA:43244]
  (9Z)-octadecenoyl-sn-glycero-3-phosphate + H2O = (9Z-octadecenoyl)-glycerol + phosphate [RHEA:50884]
  N-(octanoyl)-sphing-4-enine-1-phosphate + H2O = N-octanoylsphing-4-enine + phosphate [RHEA:62040]
  an N-acylsphing-4-enine 1-phosphate + H2O = an N-acylsphing-4-enine + phosphate [RHEA:33743]
  sphing-4-enine 1-phosphate + H2O = sphing-4-enine + phosphate [RHEA:27518]
  1-(9Z-octadecenoyl)-sn-glycero-3-phosphate + H2O = 1-(9Z-octadecenoyl)-sn-glycerol + phosphate [RHEA:39835]
  a 1,2-diacyl-sn-glycerol 3-diphosphate + H2O = a 1,2-diacyl-sn-glycero-3-phosphate + phosphate + H(+) [RHEA:27449]
  1-hexadecanoyl-2-(9Z-octadecenoyl)-sn-glycero-3-phosphate + H2O = 1-hexadecanoyl-2-(9Z-octadecenoyl)-sn-glycerol + phosphate [RHEA:41255]
  a 1-acyl-sn-glycero-3-phosphate + H2O = a 1-acyl-sn-glycerol + phosphate [RHEA:33155]
Other members. Genes: Lpcat1 (CROSUL_R06997, A0A7K5HLA0), Plpp4 (CROSUL_R08209, A0A7K5HUB6), Plpp5 (CROSUL_R02101, A0A7K5HZV0)
